Pathway: Nucleotide excision repair - Nostoc punctiforme
KEGG pathway npu03420
Organism: Nostoc punctiforme (Prokaryotes > Bacteria > Cyanobacteriota > Nostoc)
Derived from the reference map by orthology, which does not show that the pathway is active here.
Class: Genetic Information Processing > Replication and repair

Genes:
  Npun_R5494: transcription-repair coupling factor [K03723; EC 5.6.2.4]
  Npun_F6100: excinuclease ABC, A subunit [K03701]
  Npun_R0467: excinuclease ABC, B subunit [K03702]
  Npun_R3957: excinuclease ABC, C subunit [K03703]
  Npun_R1007: ATP-dependent DNA helicase PcrA [K03657; EC 5.6.2.4]
  Npun_F4439: UvrD/REP helicase [K03657; EC 5.6.2.4]
  Npun_F0173: DNA ligase, NAD-dependent [K01972; EC 6.5.1.2]
